# RNA processing > organelle machinery > RNA modification > C-to-U RNA editing > PPR-type RNA editing factor activities > RNA editing factor (MEF9)

Organism: Coffea canephora
Source: MapMan bin assignment (PLAZA 5.0)

Genes assigned to this bin (1):
- Cc03_g13360

Identifier: 16.11.3.3.4.7
Parent bin: RNA processing > organelle machinery > RNA modification > C-to-U RNA editing > PPR-type RNA editing factor activities
